EMBL GEMs Pseudomonas guineae LMG 24016: Aromatic Compounds Degradation, B Ketoadipate pathway
Organism: Pseudomonas guineae LMG 24016
4 reactions and 1 gene.
The model file names no subsystems; reactions are grouped by the subsystem or pathway that their identifiers have in BiGG, VMH, KEGG or MetaCyc, so a group may be only a fragment of its pathway.

- H2O + 5-Oxo-4,5-dihydrofuran-2-acetate → H+ + 3-Oxoadipate in the cytosol. 3-oxoadipate enol-lactone hydrolase (EC 3.1.1.24), encoded by WP_090239128.1.
- Succinyl-CoA + 3-Oxoadipate → 3-Oxoadipyl-CoA + Succinate in the cytosol. 3-oxoadipate CoA-transferase (EC 2.8.3.6), no gene assigned.
- O2 + 3,4-Dihydroxybenzoate → 2 H+ + Cis,cis-Butadiene-1,2,4-tricarboxylate in the cytosol. Protocatechuate 3 4 dioxygenase (EC 1.13.11.3), no gene assigned.
- H+ + Cis,cis-Butadiene-1,2,4-tricarboxylate → 4-Carboxymuconolactone in the cytosol. MUCCY kt (EC 5.5.1.2), no gene assigned.